# Protein homeostasis > ubiquitin-proteasome system > ubiquitin-fold protein deconjugation > RUB deconjugation > COP9 signalosome complex > component CSN1

Organism: Solanum tuberosum
Source: MapMan bin assignment (PLAZA 5.0)

Genes assigned to this bin (1):
- LOC102588514 (COP9 signalosome complex subunit 1)

Identifier: 19.2.3.3.1.1
Parent bin: Protein homeostasis > ubiquitin-proteasome system > ubiquitin-fold protein deconjugation > RUB deconjugation > COP9 signalosome complex
